Pyrimidine metabolism in Salinicoccus halodurans H3B36
Subsystem of EMBL GEMs Salinicoccus halodurans H3B36, a genome-scale metabolic model of Salinicoccus halodurans H3B36. It holds 4 reactions and 4 genes.
The model file names no subsystems; reactions are grouped by the subsystem or pathway that their identifiers have in BiGG, VMH, KEGG or MetaCyc, so a group may be only a fragment of its pathway.

- DCMP + H+ + H2O <-> DUMP + Ammonium in the cytosol. DCMP deaminase (EC 3.5.4.12), encoded by WP_046790132.1.
- Cytosine + Alpha-D-Ribose 1-phosphate -> Cytidine + Phosphate in the cytosol. Pyrimidine-nucleoside phosphorylase (cytosine) (EC 2.4.2.2), encoded by WP_046789263.1.
- Cytidine + ITP -> CMP + H+ + IDP in the cytosol. ITP:cytidine 5'-phosphotransferase (EC 2.7.1.48), encoded by WP_046790096.1 or WP_046790122.1.
- ITP + Uridine -> H+ + IDP + UMP in the cytosol. Uridine kinase (ITP:Uridine) (EC 2.7.1.48), encoded by WP_046790096.1 or WP_046790122.1.

Genes: WP_046790132.1, WP_046790096.1, WP_046790122.1, WP_046789263.1